Aromatic amino acid biosynthesis in Oenococcus oeni PSU-1

Genome GCF_000014385.1 (Bacilli); 3 of 23 orthologous groups present.

- AroK, Shikimate kinase (COG0703; EC 2.7.1.71): OEOE_RS00720 (WP_011677369.1, 166 aa)
  shikimate + ATP = 3-phosphoshikimate + ADP + H(+)
- AroA, 5-enolpyruvylshikimate-3-phosphate synthase (COG0128; EC 2.5.1.19): OEOE_RS00715 (WP_002821251.1, 437 aa)
  3-phosphoshikimate + phosphoenolpyruvate = 5-O-(1-carboxyvinyl)-3-phosphoshikimate + phosphate
- PheA, Chorismate mutase (COG1605; EC 5.4.99.5): OEOE_RS00695 (WP_002817406.1, 94 aa)
  chorismate = prephenate
Not found in this genome: AroGA (COG2876), AroG1 (COG0722), AroG2 (COG3200), AroB (COG0337), AroD (COG0710), AroQ (COG0757), AroE (COG0169), AroK2 (COG1685), AroC (COG0082), AroH (COG4401), PheA2 (COG0077), TyrA (COG0287), TrpE (COG0147), PabA (COG0512), TrpD (COG0547), TrpF (COG0135), TrpC (COG0134), TrpA (COG0159), TrpB (COG0133), TrpB2 (COG1350)
